Organism: Hanseniaspora opuntiae. Proteins placed by automatic annotation (unreviewed entries).

Sub-pathway: ergosterol from zymosterol
Step 1 of 5: sterol 24-C-methyltransferase (EC 2.1.1.41). Genes: AWRI3578_g2542 (A0A1E5RBZ1)
  zymosterol + S-adenosyl-L-methionine = fecosterol + S-adenosyl-L-homocysteine + H(+) [RHEA:21128]

Not placed at a step:
Other members. Genes: AWRI3578_g708 (A0A1E5RVY6)

Pathway: ergosterol biosynthesis (steroid metabolism) in Hanseniaspora opuntiae.
